A KEGG organism pathway
Organism: Ruminiclostridium papyrosolvens (Prokaryotes > Bacteria > Clostridia > Ruminiclostridium)
Projected from a reference pathway through KEGG orthologs, so not all of it need apply to this organism.

Reactions
- (Indol-3-yl)acetamide => Indole-3-acetate. (Indol-3-yl)acetamide + H2O <=> Indole-3-acetate + Ammonia (R03096, EC 3.5.1.4). Catalysed by amidase: P0092_18955.
- 3-Hydroxykynurenamine => 4,8-Dihydroxyquinoline. 3-Hydroxykynurenamine + Oxygen <=> 4,8-Dihydroxyquinoline + Ammonia + Hydrogen peroxide (R04907, EC 1.4.3.4). Catalysed by monoamine oxidase: P0092_12315.
- 5-Hydroxykynurenamine => 4,6-Dihydroxyquinoline. 5-Hydroxykynurenamine + H2O + Oxygen <=> 4,6-Dihydroxyquinoline + Ammonia + Hydrogen peroxide + H2O (R04908, EC 1.4.3.4). Catalysed by monoamine oxidase: P0092_12315.
- Serotonin => 5-Hydroxyindoleacetaldehyde. Serotonin + H2O + Oxygen <=> 5-Hydroxyindoleacetaldehyde + Ammonia + Hydrogen peroxide (R02908, EC 1.4.3.4). Catalysed by monoamine oxidase: P0092_12315.
- Tryptamine => Indole-3-acetaldehyde. Tryptamine + H2O + Oxygen <=> Indole-3-acetaldehyde + Ammonia + Hydrogen peroxide (R02173, EC 1.4.3.4). Catalysed by monoamine oxidase: P0092_12315.

Compounds on the reference map, across all species
Acetyl-CoA; L-Tryptophan; Anthranilate; 2-Oxoadipate; L-Kynurenine; Indolepyruvate; Acetoacetyl-CoA; Tryptamine; Indole; Glutaryl-CoA; 3-Hydroxyanthranilate; Indole-3-acetaldehyde; 5-Hydroxy-L-tryptophan; Serotonin; Crotonoyl-CoA; Indole-3-acetate; Indole-3-ethanol; N-Acetylserotonin; 7,8-Dihydroxykynurenate; (S)-3-Hydroxybutanoyl-CoA; 7,8-Dihydro-7,8-dihydroxykynurenate; 4-(2-Aminophenyl)-2,4-dioxobutanoate; Melatonin; 4-Hydroxy-2-quinolinecarboxylic acid; 2-Aminophenol; 2-Aminophenoxazin-3-one; N-Acetylisatin; 2-Aminomuconate; N-Acetylindoxyl; Xanthurenic acid; (Indol-3-yl)acetamide; L-Formylkynurenine; 2,3-Dihydroxyindole; Indole-3-acetaldehyde oxime; 3-Indoleacetonitrile; 3-Hydroxy-L-kynurenine; (Indol-3-yl)glycolaldehyde; gamma-Oxalocrotonate; 2-Formylaminobenzaldehyde; Quinolinate; 2-Aminomuconate semialdehyde; 2-Amino-3-carboxymuconate semialdehyde; 5-Hydroxyindoleacetaldehyde; 5-Hydroxyindoleacetate; 3-Hydroxykynurenamine; 4,8-Dihydroxyquinoline; 5-Hydroxykynurenamine; 4,6-Dihydroxyquinoline; Cinnavalininate; 5-(3'-Carboxy-3'-oxopropenyl)-4,6-dihydroxypicolinate; Formyl-N-acetyl-5-methoxykynurenamine; 6-Hydroxymelatonin; 3-Methylindolepyruvate; 4-(2-Amino-3-hydroxyphenyl)-2,4-dioxobutanoate; 5-Hydroxyindolepyruvate; Formyl-5-hydroxykynurenamine; 5-Hydroxy-N-formylkynurenine; 5-Hydroxykynurenine; 4-(2-Amino-5-hydroxyphenyl)-2,4-dioxobutanoate; Formylanthranilate; 5-(2'-Formylethyl)-4,6-dihydroxypicolinate; 5-(2'-Carboxyethyl)-4,6-dihydroxypicolinate; 5-(3'-Carboxy-3'-oxopropyl)-4,6-dihydroxypicolinate; Indoxyl; 5-Methoxytryptamine; 5-Methoxyindoleacetate; 6-Hydroxykynurenate; 8-Methoxykynurenate; 3-Methoxyanthranilate; 5-Hydroxyindoleacetylglycine; 3-Methyldioxyindole; 2-Formaminobenzoylacetate; Glucobrassicin; N-Methylserotonin; N-Methyltryptamine; Skatole; Picolinic acid; Indolylmethylthiohydroximate; Indolylmethyl-desulfoglucosinolate; S-(Indolylmethylthiohydroximoyl)-L-cysteine; N-Hydroxyl-tryptamine; (R)-(Indol-3-yl)lactate; 2-Oxoindole-3-acetate; Didemethylasterriquinone D

Name of this pathway: Tryptophan metabolism - Ruminiclostridium papyrosolvens
KEGG pathway rpay00380
Class: Metabolism > Amino acid metabolism

Related pathways
- Glycolysis / Gluconeogenesis; Benzoate degradation; Phenylalanine, tyrosine and tryptophan biosynthesis; Aminobenzoate degradation; Nicotinate and nicotinamide metabolism
